Pathway: Ribosome biogenesis in eukaryotes - Amycolatopsis rhizosphaerihabitans
KEGG pathway arhi03008
Organism: Amycolatopsis rhizosphaerihabitans (Prokaryotes > Bacteria > Actinomycetota > Amycolatopsis)
Projected from a reference pathway through KEGG orthologs, so not all of it need apply to this organism.
Only part of this genome's gene assignments is listed here.
Class: Genetic Information Processing > Translation

Ribosomes are the cellular factories responsible for making proteins. In eukaryotes, ribosome biogenesis involves the production and correct assembly of four rRNAs and about 80 ribosomal proteins. It requires hundreds of factors not present in the mature particle. In the absence of these proteins, ribosome biogenesis is stalled and cell growth is terminated even under optimal growth conditions. The primary pre-rRNA transcript is assembled into the 90S pre-ribosome, which contains both 40S and 60S assembly factors. Within this complex, the pre-rRNA is cleaved. pre-60S ribosomes are subjected to several sequential processing steps in the nucleoplasm involving numerous assembly intermediates before it is exported to the cytoplasm and matured into the 60S ribosomal subunit. The pre-40S ribosome is matured to the small ribosomal subunit in the cytoplasm by cleavage.

Genes
  rnc (AB5I40_17495): ribonuclease III [K03685; EC 3.1.26.3]
